# Ankef1
Organism: Mus musculus (translated from human by orthology)
Evidence: text mining, prediction, high-throughput screens or automatic expansion of pathway diagrams; not curated as such by hand
Identifier: Q9D2J7
Protein name: Ankyrin repeat and EF-hand domain-containing protein 1

Text-mined or predicted regulation:
Transcription factors without a cited paper, each regulates transcription of Ankef1: Cebpa [ARACNe-GTEx, PAZAR, DoRothEA confidence D]; Ctcf, E2f1, Esr1, Ets1, Fos, Foxa1, Gata2, Hnf4a, Stat1, Tfap2c, Tp53 [PAZAR, DoRothEA confidence D]